RNA processing > organelle machineries > ribonuclease activities > CSP41 endoribonuclease
Galdieria sulphuraria, MapMan bin assignment (Mercator4 X4, Ensembl Plants 39)

Identifier: 16.10.2.5
Parent bin: RNA processing > organelle machineries > ribonuclease activities

Genes assigned to this bin (2):
- Gasu_08020 (NAD-dependent epimerase/dehydratase)
- Gasu_30840 (mRNA binding / poly(U) binding protein)
